Glycosylphosphatidylinositol-anchor biosynthesis in Gossypium schwendimanii

Class: Glycolipid biosynthesis. Proteins placed by automatic annotation (unreviewed entries).

Other members. Genes: Goshw_000758 (A0A7J9KIP4), Goshw_006985 (A0A7J9KWA8), Goshw_004548 (A0A7J9LDK1), Goshw_001745 (A0A7J9LST4), Goshw_002120 (A0A7J9MFG4)
